Tetrahydrobiopterin metabolism in Bacillus subtilis ERR2221132
Subsystem of AGORA2 Bacillus subtilis ERR2221132, a genome-scale metabolic model of Bacillus subtilis ERR2221132, version 2.01. It holds 3 reactions and 6 genes.

- 6,7-dihydrobiopterin + H+ + NADH => NAD+ + 5,6,7,8-tetrahydrobiopterin in the cytosol. 6, 7-Dihydropteridine Reductase (EC 1.5.1.34), encoded by ERR2221132.contigs.RAST.CDS.1316 or ERR2221132.contigs.RAST.CDS.2756 or ERR2221132.contigs.RAST.CDS.853 or ERR2221132.contigs.RAST.CDS.873.
- GTP + H2O => 7,8-dihydroneopterin 3-triphosphate(4-) + Formate + H+ in the cytosol. GTP Cyclohydrolase I (EC 3.5.4.16), encoded by ERR2221132.contigs.RAST.CDS.2905 or ERR2221132.contigs.RAST.CDS.476.
- 6,7-dihydrobiopterin + H+ + NADPH => NADP+ + 5,6,7,8-tetrahydrobiopterin in the cytosol. NADPH:6, 7-Dihydropteridine Oxidoreductase Ec:1.5.1.34, encoded by ERR2221132.contigs.RAST.CDS.1316 or ERR2221132.contigs.RAST.CDS.2756 or ERR2221132.contigs.RAST.CDS.853 or ERR2221132.contigs.RAST.CDS.873.

Genes: ERR2221132.contigs.RAST.CDS.1316, ERR2221132.contigs.RAST.CDS.2756, ERR2221132.contigs.RAST.CDS.853, ERR2221132.contigs.RAST.CDS.873, ERR2221132.contigs.RAST.CDS.2905, ERR2221132.contigs.RAST.CDS.476